# RNA biosynthesis > organelle machinery > transcriptional regulation > basal transcription factor (Sigma)

Organism: Capsicum annuum
Source: MapMan bin assignment (PLAZA 5.0)

Genes assigned to this bin (7):
- CAN.G732.31
- CAN.G219.72
- CAN.G108.31
- CAN.G992.26
- CAN.G9.10
- CAN.G65.124
- CAN.G900.50

Identifier: 15.6.2.1
Parent bin: RNA biosynthesis > organelle machinery > transcriptional regulation
